# Vancomycin resistance - Desulfovibrio subterraneus
KEGG pathway dsb01502
Organism: Desulfovibrio subterraneus (Prokaryotes > Bacteria > Thermodesulfobacteriota > Desulfovibrio)
Derived from the reference map by orthology, which does not show that the pathway is active here.
Class: Human Diseases > Drug resistance: antimicrobial

## Genes
  LN040_08045: D-alanine--D-alanine ligase [K01921; EC 6.3.2.4]
  LN040_08050: D-alanine--D-alanine ligase [K01921; EC 6.3.2.4]
  LN040_13390: D-alanine--D-alanine ligase [K01921; EC 6.3.2.4]
  alr (LN040_05310): alanine racemase [K01775; EC 5.1.1.1]
  murF (LN040_15865): UDP-N-acetylmuramoyl-tripeptide--D-alanyl-D-alanine ligase [K01929; EC 6.3.2.10]
  mraY (LN040_15870): phospho-N-acetylmuramoyl-pentapeptide-transferase [K01000; EC 2.7.8.13]
  murG (LN040_15885): undecaprenyldiphospho-muramoylpentapeptide beta-N-acetylglucosaminyltransferase [K02563; EC 2.4.1.227]
